Organism: Centropus unirufus. Proteins placed by automatic annotation (unreviewed entries).

Sub-pathway: (S)-lactate from pyruvate
Step 1 of 1: L-lactate dehydrogenase (EC 1.1.1.27). Genes: Ldha (CENUNI_R06270, A0A7K4ZM57), Ldhb (CENUNI_R00435, A0A7K4ZMR2)
  (S)-lactate + NAD(+) = pyruvate + NADH + H(+) [RHEA:23444]

Pathway: pyruvate fermentation to lactate (fermentation) in Centropus unirufus.
